Organism: Cucumis sativus
Source: MapMan bin assignment (MapMan store resource 536)

Genes assigned to this bin (1):
- csav3_1g040040

MapMan bin: Cell division > meiotic recombination > DNA strand exchange > HOP2-MND1 presynaptic filament stabilization complex > component MND1
Identifier: 13.3.4.5.1
Parent bin: Cell division > meiotic recombination > DNA strand exchange > HOP2-MND1 presynaptic filament stabilization complex
